1,6-anhydro-N-acetylmuramate degradation in Roseivivax marinus

Class: Amino-sugar metabolism. Proteins placed by automatic annotation (unreviewed entries).

Member: anhydro-N-acetylmuramic acid kinase (EC 2.7.1.170). Genes: anmK (ATO8_15958, W4HG64)
  1,6-anhydro-N-acetyl-beta-muramate + ATP + H2O = N-acetyl-D-muramate 6-phosphate + ADP + H(+) [RHEA:24952]
